# External stimuli response > pathogen > defense mechanisms > systemic acquired resistance (SAR) > NPR1-interactive transcription factor (TGA)

Organism: Capsicum annuum
Source: MapMan bin assignment (PLAZA 5.0)

Genes assigned to this bin (3):
- CAN.G128.71
- CAN.G468.4
- CAN.G656.41

Identifier: 26.9.3.1.2
Parent bin: External stimuli response > pathogen > defense mechanisms > systemic acquired resistance (SAR)
